Organism: Sequoiadendron giganteum
Source: MapMan bin assignment (PLAZA 5.0)

Genes assigned to this bin (1):
- SEGI_06330

MapMan bin: Secondary metabolism > terpenoids > mevalonate pathway > mevalonate diphosphate decarboxylase
Identifier: 9.1.1.6
Parent bin: Secondary metabolism > terpenoids > mevalonate pathway
